1,6-anhydro-N-acetylmuramate degradation in Paragemmobacter aquarius

Class: Amino-sugar metabolism. Proteins placed by automatic annotation (unreviewed entries).

Member: anhydro-N-acetylmuramic acid kinase (EC 2.7.1.170). Genes: anmK (HYN69_10810, A0A2S0UM94)
  1,6-anhydro-N-acetyl-beta-muramate + ATP + H2O = N-acetyl-D-muramate 6-phosphate + ADP + H(+) [RHEA:24952]
